A KEGG organism pathway
Organism: Pseudomonas iranensis (Prokaryotes > Bacteria > other Gammaproteobacteria > Pseudomonas)
Genes are placed on KEGG's reference pathway by orthology. The organism may not use every step.
Only part of this genome's gene assignments is listed here.

Reactions:
- 5-Carboxy-2-pentenoyl-CoA => (3S)-3-Hydroxyadipyl-CoA. 5-Carboxy-2-pentenoyl-CoA + H2O <=> (3S)-3-Hydroxyadipyl-CoA (R06942, EC 4.2.1.17). Catalysed by enoyl-CoA hydratase: HU724_014865; 3-hydroxyacyl-CoA dehydrogenase / enoyl-CoA hydratase / 3-hydroxybutyryl-CoA epimerase: HU724_009420; 3-hydroxyacyl-CoA dehydrogenase / enoyl-CoA hydratase / 3-hydroxybutyryl-CoA epimerase / enoyl-CoA isomerase: fadB (HU724_019515).
- (3S)-3-Hydroxyadipyl-CoA => 3-Oxoadipyl-CoA. (3S)-3-Hydroxyadipyl-CoA + NAD+ <=> 3-Oxoadipyl-CoA + NADH + H+ (R06941, EC 1.1.1.35). Catalysed by 3-hydroxyacyl-CoA dehydrogenase / enoyl-CoA hydratase / 3-hydroxybutyryl-CoA epimerase: HU724_009420; 3-hydroxyacyl-CoA dehydrogenase / enoyl-CoA hydratase / 3-hydroxybutyryl-CoA epimerase / enoyl-CoA isomerase: fadB.
- Cyclohexyl isocyanide => N-Cyclohexylformamide. N-Cyclohexylformamide <=> Cyclohexyl isocyanide + H2O (R05771, EC 4.2.1.103). Catalysed by cyclohexyl-isocyanide hydratase: HU724_009930.

This pathway is Caprolactam degradation - Pseudomonas iranensis.
KEGG pathway pie00930
Class: Metabolism > Xenobiotics biodegradation and metabolism
